Pentose phosphate pathway in Crocosphaera subtropica ATCC 51142

Class: Carbohydrate degradation. Proteins placed by automatic annotation (unreviewed entries).

Sub-pathway: D-ribose 5-phosphate from D-ribulose 5-phosphate (non-oxidative stage)
Step 1 of 1: ribose-5-phosphate isomerase (EC 5.3.1.6). Genes: rpiA (cce_0103, B1WZ89)
  aldehydo-D-ribose 5-phosphate = D-ribulose 5-phosphate [RHEA:14657]

Sub-pathway: D-glyceraldehyde 3-phosphate and beta-D-fructose 6-phosphate from D-ribose 5-phosphate and D-xylulose 5-phosphate (non-oxidative stage)
Step 2 of 3: transaldolase (EC 2.2.1.2). Genes: talA (cce_4687, B1WWA7), tal (cce_1376, B1WWK2)
  D-sedoheptulose 7-phosphate + D-glyceraldehyde 3-phosphate = D-erythrose 4-phosphate + beta-D-fructose 6-phosphate [RHEA:17053]

Sub-pathway: D-ribulose 5-phosphate from D-glucose 6-phosphate (oxidative stage)
Step 1 of 3: glucose-6-phosphate dehydrogenase (NADP(+)) (EC 1.1.1.49); glucose-6-phosphate dehydrogenase [NAD(P)(+)] (EC 1.1.1.363). Genes: zwf (cce_2536, B1WS98)
  D-glucose 6-phosphate + NADP(+) = 6-phospho-D-glucono-1,5-lactone + NADPH + H(+) [RHEA:15841]
Step 2 of 3: 6-phosphogluconolactonase (EC 3.1.1.31). Genes: pgl (cce_4743, B1WX25)
  6-phospho-D-glucono-1,5-lactone + H2O = 6-phospho-D-gluconate + H(+) [RHEA:12556]
Step 3 of 3: phosphogluconate dehydrogenase (NADP(+)-dependent, decarboxylating) (EC 1.1.1.44). Genes: gnd (cce_3746, B1X1R4)
  6-phospho-D-gluconate + NADP(+) = D-ribulose 5-phosphate + CO2 + NADPH [RHEA:10116]
